MapMan bin: Vesicle trafficking > post-Golgi trafficking > clathrin coated vesicle (CCV) machinery > AP-4 vacuole cargo adaptor complex
Species: Setaria italica
Database: MapMan bin assignment (PLAZA 5.0)
Identifier: 22.3.1.5
Parent bin: Vesicle trafficking > post-Golgi trafficking > clathrin coated vesicle (CCV) machinery
Child terms with annotated genes: Vesicle trafficking > post-Golgi trafficking > clathrin coated vesicle (CCV) machinery > AP-4 vacuole cargo adaptor complex > large subunit epsilon (AP4E) (1); Vesicle trafficking > post-Golgi trafficking > clathrin coated vesicle (CCV) machinery > AP-4 vacuole cargo adaptor complex > large subunit beta (AP4B) (1); Vesicle trafficking > post-Golgi trafficking > clathrin coated vesicle (CCV) machinery > AP-4 vacuole cargo adaptor complex > medium subunit mu (AP4M) (1); Vesicle trafficking > post-Golgi trafficking > clathrin coated vesicle (CCV) machinery > AP-4 vacuole cargo adaptor complex > small subunit sigma (AP4S) (1)

Vesicle trafficking > post-Golgi trafficking > clathrin coated vesicle (CCV) machinery > AP-4 vacuole cargo adaptor complex > large subunit epsilon (AP4E) (1):
Seita.5G426800

Vesicle trafficking > post-Golgi trafficking > clathrin coated vesicle (CCV) machinery > AP-4 vacuole cargo adaptor complex > large subunit beta (AP4B) (1):
Seita.5G233700

Vesicle trafficking > post-Golgi trafficking > clathrin coated vesicle (CCV) machinery > AP-4 vacuole cargo adaptor complex > medium subunit mu (AP4M) (1):
Seita.2G393200

Vesicle trafficking > post-Golgi trafficking > clathrin coated vesicle (CCV) machinery > AP-4 vacuole cargo adaptor complex > small subunit sigma (AP4S) (1):
- Seita.6G134100
